EMBL GEMs Bacillus acidicola FJAT 2406: genome-scale metabolic model of Bacillus acidicola FJAT 2406
Built automatically with CarveMe from the RefSeq genome (Machado et al. 2018, PMID 30192979).

The model has 1600 reactions, 1121 metabolites and 896 genes. Metabolites by compartment: cytosol 744, extracellular space 195, periplasm 182.
The model file names no subsystems; reactions are grouped by the subsystem or pathway that their identifiers have in BiGG, VMH, KEGG or MetaCyc, so a group may be only a fragment of its pathway.

Subsystems (reactions, genes):
- Exchange and demand reactions: 194, 0
- Transport, Inner Membrane: 121, 62
- Transport: 112, 111
- Nucleotide Salvage Pathway: 100, 59
- Cofactor and Prosthetic Group Biosynthesis: 100, 99
- Alternate Carbon Metabolism: 85, 85
- Transport, Outer Membrane Porin: 79, 2
- Glycerophospholipid metabolism: 77, 10
- Cell Envelope Biosynthesis: 57, 43
- Membrane Lipid Metabolism: 45, 26
- Transport, extracellular: 41, 30
- Inorganic Ion Transport and Metabolism: 31, 11
- Arginine and proline metabolism: 28, 35
- Amino acids and related molecules: 26, 23
- Glycolysis / Gluconeogenesis: 22, 33
- Purine and Pyrimidine Biosynthesis: 21, 22
- Tyrosine, Tryptophan, and Phenylalanine Metabolism: 21, 25
- Reactions with no subsystem: 20, 22
- Valine, leucine, and isoleucine metabolism: 19, 14
- Methionine Metabolism: 19, 15
- Murein Recycling: 18, 8
- Transport, Outer Membrane: 14, 2
- Cysteine Metabolism: 14, 19
- Nucleotides and nucleic acids: 13, 8
- Threonine and Lysine Metabolism: 13, 20
- Carbohydrates and related molecules: 12, 12
- Histidine metabolism: 12, 13
- Oxidative Phosphorylation: 12, 14
- Citric Acid Cycle: 11, 17
- Glycine and Serine Metabolism: 11, 14
- Folate Metabolism: 10, 11
- Pentose phosphate pathway: 10, 10
- Murein Biosynthesis: 10, 5
- Pyruvate metabolism: 9, 9
- Membrane Metabolism: 9, 1
- Phosphate and sulfur: 8, 3
- Alanine and Aspartate Metabolism: 7, 15
- Valine, leucine and isoleucine degradation: 7, 9
- 4 hydroxyphenylacetate catabolism: 6, 5
- Galactose metabolism: 6, 4
- Lipids: 6, 7
- Anaplerotic Reactions: 6, 6
- Aromatic Compounds Degradation, B Ketoadipate pathway: 5, 2
- Aromatic Compounds Degradation, Toluene Pathway: 5, 5
- Purine metabolism: 5, 5
- Glycine, serine and threonine metabolism: 5, 3
- Fatty Acid Metabolism: 5, 1
- Nucleotide Metabolism: 4, 6
- Amino Acid Metabolism: 4, 4
- Methylglyoxal Metabolism: 4, 8
- Pyrimidine metabolism: 4, 3
- Xylan Metabolism: 4, 2
- Glutamate metabolism: 4, 7
- Glyoxylate and dicarboxylate metabolism: 4, 4
- Nitrogen metabolism: 4, 1
- Aromatic Acid Breakdown: 3, 4
- Fatty Acid Degradation: 3, 9
- Riboflavin metabolism: 3, 4
- Glycerolipid metabolism: 3, 5
- Starch and sucrose metabolism: 3, 4
- Butanoate metabolism: 3, 2
- Membrane bioenergetics: 3, 7
- Fatty acid activation: 3, 4
- Central Metabolism: 3, 5
- Glyoxylate Metabolism: 3, 4
- Mannan Metabolism: 3, 1
- Vitamins and Cofactor Biosynthesis: 2, 2
- Propanoate metabolism: 2, 4
- Coenzymes and prosthetic groups: 2, 2
- Sulfur metabolism: 2, 1
- Alternate Carbon and Nitrogen source, Amines and Polyamines Metabolism: 2, 2
- Aromatic Compound degradation: 2, 1
- Other Amino Acid Metabolism: 2, 2
- Secondary transporters: 2, 1
- Folate biosynthesis: 2, 2
- Fructose and mannose metabolism: 2, 2
- Energy Metabolism: 2, 0
- Glucan Metabolism: 2, 1
- Putative Transporters: 2, 2
- Tyrosine metabolism: 2, 3
- NAD Metabolism: 2, 2
- Biomass and maintenance functions: 2, 3
- TCA cycle: 2, 4
- Gluconeogenesis: 2, 1
- Ubiquinone and other terpenoid-quinone biosynthesis: 1, 1
- Benzoate degradation: 1, 2
- Vitamins & Cofactor Biosynthesis: 1, 1
- Alternate Carbon, Butanediol Metabolism: 1, 7
- Purine metabolism (De novo): 1, 2
- Stickland Reaction: 1, 1
- Redox Metabolism: 1, 3
- Phenylalanine, tyrosine and tryptophan biosynthesis: 1, 2
- ATP-driven transport: 1, 3
- Other function: 1, 1
- Pyrimidine catabolism: 1, 1
- Fatty acid synthesis: 1, 0
- Methane metabolism: 1, 4
- Glycolysis: 1, 0
- One carbon pool by folate: 1, 1
- Calvin cycle/Pentose phosphate pathway: 1, 1
- Terpenoid backbone biosynthesis: 1, 1
- Anaplerotic Pathway: 1, 0
- Laminarine Metabolism: 1, 1
- 1 2 Propanediol Catabolism: 1, 1
- Inositol Metabolism: 1, 1
- Nicotinate and nicotinamide metabolism: 1, 1
- Photorespiration/Glyoxylate Degredation: 1, 1
- Starch metabolism: 1, 1
- Alternate Carbon source: 1, 0
- Nucleotides: 1, 1
- Oxidoreduction of electron transfer metabolites: 1, 1
- Lipopolysaccharide biosynthesis: 1, 1
- Cofactor and Prosthetic Group Metabolism: 1, 5
- Thiamine metabolism: 1, 1
- Tryptophan metabolism: 1, 4
- Aminosugar metabolism: 1, 2

Biomass reaction Biomass reaction: 0.000215957 10-Formyltetrahydrofolate + 0.497466 L-Alanine + 0.000215957 S-Adenosyl-L-methionine + 0.286451 L-Arginine + 0.233442 L-Asparagine + 0.233442 L-Aspartate + 52.4155 ATP + 0.00504062 Calcium + 0.00504062 Chloride + 0.000557809 Coenzyme A + 9.68419e-05 Co2+ + 0.129292 CTP + 0.000686609 Cu2+ + 0.0886878 L-Cysteine + 0.0253397 DATP + 0.0261638 DCTP + 0.0261638 DGTP + 0.0253397 DTTP + 0.000215957 Flavin adenine dinucleotide oxidized + 0.00650293 Fe2+ + 0.00756142 Fe3+ + 0.254849 L-Glutamine + 0.254849 L-Glutamate + 0.59329 Glycine + 0.208303 GTP + 47.0666 H2O + 0.0917461 L-Histidine + 0.281354 L-Isoleucine + 0.189029 Potassium + 0.436303 L-Leucine + 0.332324 L-Lysine + 0.148832 L-Methionine + 0.00840103 Magnesium + 0.000215957 5,10-Methylenetetrahydrofolate + 0.000669178 Mn2+ + 9.68419e-05 Menaquinol 8 + 0.00177318 Nicotinamide adenine dinucleotide + 0.000432883 Nicotinamide adenine dinucleotide phosphate + 0.179414 L-Phenylalanine + 0.214074 L-Proline + 0.000215957 Pyridoxal 5'-phosphate + 0.000215957 Riboflavin + 0.208977 L-Serine + 0.004201 Sulfate + 0.000215957 5,6,7,8-Tetrahydrofolate + 0.000215957 Thiamine diphosphate + 0.245675 L-Threonine + 0.0550478 L-Tryptophan + 0.133541 L-Tyrosine + 0.0968419 Undecaprenyl-diphospho-N-acetylmuramoyl-(N-acetylglucosamine)-L-ala-D-glu-meso-2,6-diaminopimeloyl-D-ala-D-ala + 0.139553 UTP + 0.409798 L-Valine + 0.000330231 Zinc => 52.2462 ADP + 52.2462 H+ + 52.242 Phosphate + 0.749462 Diphosphate